L-lysine biosynthesis via DAP pathway in Pseudomonas mosselii

Class: Amino-acid biosynthesis. Proteins placed by automatic annotation (unreviewed entries).

Sub-pathway: (S)-tetrahydrodipicolinate from L-aspartate
Step 1 of 4: aspartate kinase (EC 2.7.2.4). Genes: FEM01_05260 (A0A5R8ZAZ2)
  L-aspartate + ATP = 4-phospho-L-aspartate + ADP [RHEA:23776]
Step 2 of 4: aspartate-semialdehyde dehydrogenase (EC 1.2.1.11). Genes: asd (FEM01_20695, A0A5R8YNI8)
  L-aspartate 4-semialdehyde + phosphate + NADP(+) = 4-phospho-L-aspartate + NADPH + H(+) [RHEA:24284]
Step 3 of 4: 4-hydroxy-tetrahydrodipicolinate synthase (EC 4.3.3.7). Genes: dapA (FEM01_06240, A0A5R8ZB95)
  L-aspartate 4-semialdehyde + pyruvate = (2S,4S)-4-hydroxy-2,3,4,5-tetrahydrodipicolinate + H2O + H(+) [RHEA:34171]
Step 4 of 4: 4-hydroxy-tetrahydrodipicolinate reductase (EC 1.17.1.8). Genes: dapB (FEM01_21525, A0A5R8YMK6)
  (S)-2,3,4,5-tetrahydrodipicolinate + NADP(+) + H2O = (2S,4S)-4-hydroxy-2,3,4,5-tetrahydrodipicolinate + NADPH + H(+) [RHEA:35331]
  (S)-2,3,4,5-tetrahydrodipicolinate + NAD(+) + H2O = (2S,4S)-4-hydroxy-2,3,4,5-tetrahydrodipicolinate + NADH + H(+) [RHEA:35323]

Sub-pathway: LL-2,6-diaminopimelate from (S)-tetrahydrodipicolinate (succinylase route)
Step 1 of 3: 2,3,4,5-tetrahydropyridine-2,6-dicarboxylate N-succinyltransferase (EC 2.3.1.117). Genes: dapD (FEM01_06880, A0A5R8ZD14)
  (S)-2,3,4,5-tetrahydrodipicolinate + succinyl-CoA + H2O = (S)-2-succinylamino-6-oxoheptanedioate + CoA [RHEA:17325]
Step 3 of 3: succinyl-diaminopimelate desuccinylase (EC 3.5.1.18). Genes: dapE (FEM01_06905, A0A5R8ZBV1)
  N-succinyl-(2S,6S)-2,6-diaminopimelate + H2O = (2S,6S)-2,6-diaminopimelate + succinate [RHEA:22608]

Sub-pathway: DL-2,6-diaminopimelate from LL-2,6-diaminopimelate
Step 1 of 1: diaminopimelate epimerase (EC 5.1.1.7). Genes: dapF (FEM01_16760, A0A5R8YX00)
  (2S,6S)-2,6-diaminopimelate = meso-2,6-diaminopimelate [RHEA:15393]

Sub-pathway: L-lysine from DL-2,6-diaminopimelate
Step 1 of 1: diaminopimelate decarboxylase (EC 4.1.1.20). Genes: lysA (FEM01_16755, A0A5R8YVZ2), lysA (FEM01_14110, A0A5R8Z1N0)
  meso-2,6-diaminopimelate + H(+) = L-lysine + CO2 [RHEA:15101]
